Organism: Morus notabilis
Source: PlantRegMap
Method: promoter motif matches that lie in conserved elements or pass the FunTFBS conservation filter

Targets with a functional binding site (FunTFBS) (54):
hypothetical, L484_001900, L484_002050, L484_003370, L484_003559, L484_003718, L484_004426, L484_004927, L484_005872, L484_006431, L484_006567, L484_007157, L484_008030, L484_008065, L484_008125, L484_008794, L484_009420, L484_011315, L484_011904, L484_012827, L484_013373, L484_014559, L484_014845, L484_015172, L484_015449,
L484_015674, L484_016988, L484_017646, L484_017647, L484_018024, L484_018088, L484_018298, L484_018413, L484_020016, L484_021353, L484_022005, L484_022033, L484_022471, L484_022578, L484_022828, L484_022829, L484_023794, L484_024039, L484_024970, L484_025279, L484_025302, L484_025758, L484_025759, L484_025857, L484_025881,
L484_027254, L484_027371, L484_027660, L484_027761

Targets with a motif in a conserved element (151):
L484_024704, L484_024937, L484_011966, L484_011012, L484_016346, L484_006259, L484_010286, MATE, L484_018150, L484_001757, L484_023747, L484_011552, L484_006461, L484_013145, L484_025811, L484_001756, L484_025235, L484_018210, L484_007033, L484_008068, L484_010824, L484_020109, L484_025804, L484_021998, L484_022837,
L484_005486, L484_010740, L484_001156, L484_012959, L484_010896, L484_010798, L484_012134, L484_004159, L484_018295, L484_001892, L484_002229, L484_020171, L484_017505, L484_003908, L484_023973, L484_002607, L484_011736, L484_016561, L484_008581, L484_003978, L484_026274, L484_008827, L484_022841, L484_025327, L484_011052,
L484_027262, L484_018100, L484_004831, L484_005266, L484_024885, L484_009637, L484_004599, L484_000832, L484_019548, L484_027346, L484_013616, L484_008542, L484_008580, L484_020528, L484_017345, L484_003825, L484_017256, L484_028023, L484_004832, L484_025211, L484_012561, L484_006222, L484_018275, L484_005729, L484_013521,
L484_006190, L484_021225, L484_024936, L484_026077, L484_019439, L484_011742, L484_013909, L484_013189, Hydroxycinnamoyl-Coenzyme, L484_008931, L484_026681, L484_014989, L484_003910, L484_017368, L484_022380, L484_003928, L484_003114, L484_021190, MADS-box, L484_001891, L484_011864, L484_026193, L484_022636, L484_022171, L484_022974,
L484_008333, L484_022163, L484_011481, L484_003754, L484_008828, L484_010877, L484_005805, L484_000794, L484_022926, L484_019012, Cytochrome, L484_024891, L484_004090, L484_022856, L484_023560, L484_018764, L484_018853, L484_014543, L484_016915, L484_016646, L484_017068, L484_018942, L484_009669, L484_020488, L484_008495,
L484_009426, L484_027567, L484_025590, L484_013171, L484_020081, L484_010585, L484_009116, L484_019016, L484_011965, L484_020629, L484_012287, L484_014437, L484_015308, L484_011473, L484_012823, L484_014345, L484_014180, L484_027688, L484_017067, L484_017708, L484_019849, L484_007567, L484_025407, L484_007440, L484_017317,
L484_021489

Regulon: L484_026486 targets
